ketogenesis in Minicystis rosea
Subsystem of Minicystis-rosea (paromita98/RECONSTRUCTION-OF-GENOME-SCALE-METABOLIC-MODEL), a genome-scale metabolic model of Minicystis rosea. It holds 7 reactions and 11 genes.

1. (R)-3-Hydroxybutanoate:NAD+ oxidoreductase, EC 1.1.1.30
   NAD + (R)-3-Hydroxybutanoate <=> H+ + NADH + Acetoacetate  (cytosol)

2. Acetoacetate carboxy-lyase (acetone-forming), EC 4.1.1.4
   H+ + Acetoacetate => CO2 + Acetone  (cytosol)

3. 3-hydroxy-3-(4-methylpent-3-en-1-yl)glutaryl-CoA acetate-lyase (7-methyl-3-oxooct-6-enoyl-CoA-forming), EC 4.1.3.4
   3-Hydroxy-3-(4-methylpent-3-en-1-yl)glutaryl-CoA <=> Acetate + 7-Methyl-3-oxo-6-octenoyl-CoA  (cytosol)
   Genes: NZ_CP016211_1_1256027_1255158

4. Acetyl-CoA:acetyl-CoA C-acetyltransferase, EC 2.3.1.16, 2.3.1.9
   2 Acetyl-CoA <=> CoA + Acetoacetyl-CoA  (cytosol)
   Genes: NZ_CP016211_1_11582027_11580825 or NZ_CP016211_1_11746248_11747453 or NZ_CP016211_1_11976313_11975165 or NZ_CP016211_1_12117659_12118888 or NZ_CP016211_1_13986125_13987357 or NZ_CP016211_1_3589610_3588408 or NZ_CP016211_1_3790429_3789248

5. acetyl-CoA:acetoacetyl-CoA C-acetyltransferase (thioester-hydrolysing, carboxymethyl-forming), EC 2.3.3.10, 4.1.3.5
   H2O + Acetyl-CoA + Acetoacetyl-CoA => H+ + CoA + HMG-CoA  (cytosol)
   Genes: NZ_CP016211_1_9430695_9431765

6. (S)-3-hydroxy-3-methylglutaryl-CoA acetoacetate-lyase (acetyl-CoA-forming), EC 4.1.3.4
   HMG-CoA => Acetyl-CoA + Acetoacetate  (cytosol)
   Genes: NZ_CP016211_1_1256027_1255158

7. butanoyl-CoA:acetyl-CoA C-butanoyltransferase, EC 2.3.1.16, 2.3.1.9
   Acetyl-CoA + Butyryl-CoA <=> CoA + 3-Oxohexanoyl-CoA  (cytosol)
   Genes: NZ_CP016211_1_11582027_11580759 or NZ_CP016211_1_11746263_11747450

Genes: NZ_CP016211_1_11582027_11580825, NZ_CP016211_1_11746248_11747453, NZ_CP016211_1_11976313_11975165, NZ_CP016211_1_12117659_12118888, NZ_CP016211_1_13986125_13987357, NZ_CP016211_1_3589610_3588408, NZ_CP016211_1_3790429_3789248, NZ_CP016211_1_11582027_11580759, NZ_CP016211_1_11746263_11747450, NZ_CP016211_1_1256027_1255158, NZ_CP016211_1_9430695_9431765